Pathway: Citrate cycle (TCA cycle) - Bradyrhizobium daqingense
KEGG pathway bdg00020
Organism: Bradyrhizobium daqingense (Prokaryotes > Bacteria > Alphaproteobacteria > Bradyrhizobium)
Derived from the reference map by orthology, which does not show that the pathway is active here.
Class: Metabolism > Carbohydrate metabolism

The citrate cycle (TCA cycle, Krebs cycle) is an important aerobic pathway for the final steps of the oxidation of carbohydrates and fatty acids. The cycle starts with acetyl-CoA, the activated form of acetate, derived from glycolysis and pyruvate oxidation for carbohydrates and from beta oxidation of fatty acids. The two-carbon acetyl group in acetyl-CoA is transferred to the four-carbon compound of oxaloacetate to form the six-carbon compound of citrate. In a series of reactions two carbons in citrate are oxidized to CO2 and the reaction pathway supplies NADH for use in the oxidative phosphorylation and other metabolic processes. The pathway also supplies important precursor metabolites including 2-oxoglutarate. At the end of the cycle the remaining four-carbon part is transformed back to oxaloacetate. According to the genome sequence data, many organisms seem to lack genes for the full cycle, but contain genes for specific segments.

[Citrate cycle (TCA cycle, Krebs cycle) (module M00009, complete in this genome)]
1) Acetyl-CoA + Oxaloacetate <=> Citrate. Citrate + CoA <=> Acetyl-CoA + H2O + Oxaloacetate (R00351, EC 2.3.3.1). Catalysed by citrate synthase: gltA (LPJ38_25915), LPJ38_06320, LPJ38_06325.
2) Citrate <=> Isocitrate. Citrate <=> cis-Aconitate + H2O (R01325, EC 4.2.1.3). Catalysed by aconitate hydratase: acnA (LPJ38_05220). Then: Isocitrate <=> cis-Aconitate + H2O (R01900, EC 4.2.1.3). Catalysed by aconitate hydratase: acnA. Alternatively: Citrate <=> Isocitrate (R01324, EC 4.2.1.3). Catalysed by aconitate hydratase: acnA.
3) Isocitrate => 2-Oxoglutarate. Isocitrate + NADP+ <=> Oxalosuccinate + NADPH + H+ (R01899, EC 1.1.1.42). Catalysed by isocitrate dehydrogenase: LPJ38_30895. Then: Oxalosuccinate <=> 2-Oxoglutarate + CO2 (R00268, EC 1.1.1.42). Catalysed by isocitrate dehydrogenase: LPJ38_30895. Alternatively: Isocitrate + NADP+ <=> 2-Oxoglutarate + CO2 + NADPH + H+ (R00267, EC 1.1.1.42). Catalysed by isocitrate dehydrogenase: LPJ38_30895.
4) 2-Oxoglutarate + Enzyme N6-(lipoyl)lysine => [Dihydrolipoyllysine-residue succinyltransferase] S-succinyldihydrolipoyllysine. 2-Oxoglutarate + Thiamin diphosphate <=> 3-Carboxy-1-hydroxypropyl-ThPP + CO2 (R00621, EC 1.2.4.2). Catalysed by 2-oxoglutarate dehydrogenase E1 component: LPJ38_05300. Then: 3-Carboxy-1-hydroxypropyl-ThPP + Enzyme N6-(lipoyl)lysine <=> [Dihydrolipoyllysine-residue succinyltransferase] S-succinyldihydrolipoyllysine + Thiamin diphosphate (R03316, EC 1.2.4.2). Catalysed by 2-oxoglutarate dehydrogenase E1 component: LPJ38_05300. Alternatively: 2-Oxoglutarate + Enzyme N6-(lipoyl)lysine <=> [Dihydrolipoyllysine-residue succinyltransferase] S-succinyldihydrolipoyllysine + CO2 (R01700, EC 1.2.4.2). Catalysed by 2-oxoglutarate dehydrogenase E1 component: LPJ38_05300.
5) [Dihydrolipoyllysine-residue succinyltransferase] S-succinyldihydrolipoyllysine <=> Succinyl-CoA + Enzyme N6-(dihydrolipoyl)lysine. Succinyl-CoA + Enzyme N6-(dihydrolipoyl)lysine <=> CoA + [Dihydrolipoyllysine-residue succinyltransferase] S-succinyldihydrolipoyllysine (R02570, EC 2.3.1.61). Catalysed by 2-oxoglutarate dehydrogenase E2 component (dihydrolipoamide succinyltransferase): odhB (LPJ38_05305).
6) Enzyme N6-(dihydrolipoyl)lysine <=> Enzyme N6-(lipoyl)lysine. Enzyme N6-(dihydrolipoyl)lysine + NAD+ <=> Enzyme N6-(lipoyl)lysine + NADH + H+ (R07618, EC 1.8.1.4). Catalysed by dihydrolipoyl dehydrogenase: lpdA (LPJ38_19845), lpdA (LPJ38_25700), lpdA (LPJ38_05315).
  Alternative to steps 4-5: 2-Oxoglutarate <=> Succinyl-CoA. 2 Reduced ferredoxin + Succinyl-CoA + CO2 + 2 H+ <=> 2 Oxidized ferredoxin + 2-Oxoglutarate + CoA (R01197, EC 1.2.7.11, 1.2.7.3). Catalysed by 2-oxoglutarate/2-oxoacid ferredoxin oxidoreductase subunit alpha: LPJ38_13745; 2-oxoglutarate/2-oxoacid ferredoxin oxidoreductase subunit beta: LPJ38_13740.
7) Succinyl-CoA <=> Succinate. ATP + Succinate + CoA <=> ADP + Orthophosphate + Succinyl-CoA (R00405, EC 6.2.1.5). Catalysed by succinyl-CoA synthetase alpha subunit: sucD (LPJ38_05295); succinyl-CoA synthetase beta subunit: sucC (LPJ38_05285).
8) Succinate <=> Fumarate. Quinone + Succinate <=> Hydroquinone + Fumarate (R02164, EC 1.3.5.1). Catalysed by succinate dehydrogenase flavoprotein subunit: sdhA (LPJ38_04970); succinate dehydrogenase iron-sulfur subunit: LPJ38_04965; succinate dehydrogenase cytochrome b subunit: sdhC (LPJ38_04980); succinate dehydrogenase membrane anchor subunit: sdhD (LPJ38_04975).
9) Fumarate <=> (S)-Malate. (S)-Malate <=> Fumarate + H2O (R01082, EC 4.2.1.2). Catalysed by fumarate hydratase, class I: LPJ38_31100; fumarate hydratase, class II: fumC (LPJ38_14765), fumC (LPJ38_12845).
10) (S)-Malate => Oxaloacetate. (S)-Malate + NAD+ <=> Oxaloacetate + NADH + H+ (R00342, EC 1.1.1.37). Catalysed by malate dehydrogenase: mdh (LPJ38_05280). Alternatively: (S)-Malate + Quinone <=> Oxaloacetate + Hydroquinone (R00361, EC 1.1.5.4). Catalysed by malate dehydrogenase (quinone): mqo (LPJ38_12855).

[Pyruvate oxidation, pyruvate => acetyl-CoA (module M00307, complete in this genome)]
1) Pyruvate + Thiamin diphosphate => 2-(alpha-Hydroxyethyl)thiamine diphosphate. Pyruvate + Thiamin diphosphate <=> 2-(alpha-Hydroxyethyl)thiamine diphosphate + CO2 (R00014, EC 1.2.4.1). Catalysed by pyruvate dehydrogenase E1 component subunit alpha: pdhA (LPJ38_25725); pyruvate dehydrogenase E1 component subunit beta: LPJ38_25720; pyruvate dehydrogenase E1 component: LPJ38_17150, aceE (LPJ38_19835).
2) 2-(alpha-Hydroxyethyl)thiamine diphosphate + Enzyme N6-(lipoyl)lysine <=> [Dihydrolipoyllysine-residue acetyltransferase] S-acetyldihydrolipoyllysine + Thiamin diphosphate (R03270, EC 1.2.4.1). Catalysed by pyruvate dehydrogenase E1 component subunit alpha: pdhA; pyruvate dehydrogenase E1 component subunit beta: LPJ38_25720; pyruvate dehydrogenase E1 component: LPJ38_17150, aceE.
3) [Dihydrolipoyllysine-residue acetyltransferase] S-acetyldihydrolipoyllysine <=> Acetyl-CoA + Enzyme N6-(dihydrolipoyl)lysine. Acetyl-CoA + Enzyme N6-(dihydrolipoyl)lysine <=> CoA + [Dihydrolipoyllysine-residue acetyltransferase] S-acetyldihydrolipoyllysine (R02569, EC 2.3.1.12). Catalysed by pyruvate dehydrogenase E2 component (dihydrolipoyllysine-residue acetyltransferase): LPJ38_19840, LPJ38_25705.
  Alternative to steps 1-3: Pyruvate => Acetyl-CoA. Pyruvate + CoA + NAD+ <=> Acetyl-CoA + CO2 + NADH + H+ (R00209, EC 1.2.1.104). Catalysed by pyruvate dehydrogenase E1 component subunit alpha: pdhA; pyruvate dehydrogenase E1 component subunit beta: LPJ38_25720; pyruvate dehydrogenase E1 component: LPJ38_17150, aceE; dihydrolipoyl dehydrogenase: lpdA; pyruvate dehydrogenase E2 component (dihydrolipoyllysine-residue acetyltransferase): LPJ38_19840, LPJ38_25705. Alternatively: 2 Reduced ferredoxin + Acetyl-CoA + CO2 + 2 H+ <=> 2 Oxidized ferredoxin + Pyruvate + CoA (R01196, EC 1.2.7.11). Catalysed by 2-oxoglutarate/2-oxoacid ferredoxin oxidoreductase subunit alpha: LPJ38_13745; 2-oxoglutarate/2-oxoacid ferredoxin oxidoreductase subunit beta: LPJ38_13740.
4) Enzyme N6-(dihydrolipoyl)lysine <=> Enzyme N6-(lipoyl)lysine. Reaction R07618 (lpdA), as in step 6 of module M00009.

[Further reactions]
  Oxaloacetate => Phosphoenolpyruvate. ATP + Oxaloacetate <=> ADP + Phosphoenolpyruvate + CO2 (R00341, EC 4.1.1.49). Catalysed by phosphoenolpyruvate carboxykinase (ATP): LPJ38_07915.

[Compounds on the reference map, across all species]
Pyruvate; Acetyl-CoA; 2-Oxoglutarate; Oxaloacetate; Succinate; Thiamin diphosphate; Phosphoenolpyruvate; Succinyl-CoA; Fumarate; (S)-Malate; Citrate; Isocitrate; cis-Aconitate; 2-(alpha-Hydroxyethyl)thiamine diphosphate; Oxalosuccinate; 3-Carboxy-1-hydroxypropyl-ThPP; Enzyme N6-(lipoyl)lysine; Enzyme N6-(dihydrolipoyl)lysine; [Dihydrolipoyllysine-residue succinyltransferase] S-succinyldihydrolipoyllysine; [Dihydrolipoyllysine-residue acetyltransferase] S-acetyldihydrolipoyllysine

[Modules complete in this genome]
  Citrate cycle, first carbon oxidation, oxaloacetate => 2-oxoglutarate (M00010)
  Citrate cycle, second carbon oxidation, 2-oxoglutarate => oxaloacetate (M00011)
  Gluconeogenesis, oxaloacetate => fructose-6P (M00003)
  Citrate cycle (TCA cycle, Krebs cycle) (M00009)
  Pyruvate oxidation, pyruvate => acetyl-CoA (M00307)

[Related pathways]
  Glycolysis / Gluconeogenesis; Ascorbate and aldarate metabolism; Fatty acid biosynthesis; Fatty acid degradation; Oxidative phosphorylation; Arginine biosynthesis; Alanine, aspartate and glutamate metabolism; Valine, leucine and isoleucine degradation; Tyrosine metabolism; D-Amino acid metabolism; Glyoxylate and dicarboxylate metabolism
